Pathway: Riboflavin metabolism - Acholeplasma oculi
KEGG pathway aoc00740
Organism: Acholeplasma oculi (Prokaryotes > Bacteria > Mycoplasmatota > Acholeplasma)
Derived from the reference map by orthology, which does not show that the pathway is active here.
Class: Metabolism > Metabolism of cofactors and vitamins

[Reactions]
- Riboflavin => FMN. ATP + Riboflavin <=> ADP + FMN (R00549, EC 2.7.1.26). Catalysed by riboflavin kinase / FMN adenylyltransferase: ribF (Aocu_09180).
- FMN => FAD. ATP + FMN <=> Diphosphate + FAD (R00161, EC 2.7.7.2). Catalysed by riboflavin kinase / FMN adenylyltransferase: ribF.

[Compounds on the reference map, across all species]
FAD; GTP; FMN; D-Ribulose 5-phosphate; Dimethylallyl diphosphate; Riboflavin; Ribitol; Reduced riboflavin; 5-Amino-6-(5'-phosphoribosylamino)uracil; 2,5-Diamino-6-(5-phospho-D-ribosylamino)pyrimidin-4(3H)-one; FADH2; Prenol; Lumichrome; Reduced FMN; Dimethylbenzimidazole; 6,7-Dimethyl-8-(D-ribityl)lumazine; 5-Amino-6-(5'-phospho-D-ribitylamino)uracil; 5-Amino-6-(1-D-ribitylamino)uracil; 7-Hydroxy-6-methyl-8-ribityllumazine; L-3,4-Dihydroxybutan-2-one 4-phosphate; 2-Amino-5-formylamino-6-(5-phospho-D-ribosylamino)pyrimidin-4(3H)-one; 2,5-Diamino-6-(5-phospho-D-ribitylamino)pyrimidin-4(3H)-one; Dimethylallyl phosphate; Prenylated FMNH2

[Related pathways]
- Pentose phosphate pathway; Pentose and glucuronate interconversions; Purine metabolism; Porphyrin metabolism; Terpenoid backbone biosynthesis
